4 hydroxyphenylacetate catabolism in Catenovulum maritimum Q1
Subsystem of EMBL GEMs Catenovulum maritimum Q1, a genome-scale metabolic model of Catenovulum maritimum Q1. It holds 5 reactions and 1 gene.
The model file names no subsystems; reactions are grouped by the subsystem or pathway that their identifiers have in BiGG, VMH, KEGG or MetaCyc, so a group may be only a fragment of its pathway.

1. 4 hydroxyphenylacetate 3 monooxygenase nadh (HPA3MO), EC 1.14.14.9
   H+ + NADH + O2 + 4-Hydroxyphenylacetate -> H2O + NAD+ + 3-4-Dihydroxyphenylacetate  (cytosol)

2. 3 4 dihydroxyphenylacetate 2 3 dioxygenase (DHPDO), EC 1.13.11.15
   O2 + 3-4-Dihydroxyphenylacetate -> H+ + 2-Hydroxy-5-carboxymethylmuconate-Semialdehyde  (cytosol)

3. 4 carboxy 2 hydroxymuconate 6 semialdehyde dehydrogenase (CMCMSAD), EC 1.2.1.60
   H2O + NAD+ + 2-Hydroxy-5-carboxymethylmuconate-Semialdehyde -> 2 H+ + NADH + 5-Carboxymethyl-2-hydroxymuconate  (cytosol)

4. 5 carboxymethyl 2 hydroxymuconate delta isomerase (CMHMI), EC 5.3.3.10
   5-Carboxymethyl-2-hydroxymuconate -> 5-Carboxy-2-oxohept-3-enedioate  (cytosol)

5. 5 carboxy 2 oxohept 3 enedioate decarboxylation (OPTCCL)
   H+ + 5-Carboxy-2-oxohept-3-enedioate -> CO2 + 2-Hydroxyhepta-2-4-dienedioate  (cytosol)
   Genes: WP_048689413.1